Organism: Homo sapiens

Components:
CDC14B (Dual specificity protein phosphatase CDC14B, UniProt O60729)
TRIM36 (E3 ubiquitin-protein ligase TRIM36, UniProt Q9NQ86)
DCAF16 (DDB1- and CUL4-associated factor 16, UniProt Q9NXF7)

hu.MAP: huMAP3_14809.1
Evidence: machine learning method evidence used in automatic assertion (ECO:0008004)

Complex: Predicted complex CDC14B-DCAF16-TRIM36
Complex Portal accession: CPX-22072